A KEGG organism pathway
Organism: Intestinibaculum porci (Prokaryotes > Bacteria > other Bacillota > Intestinibaculum)
The steps and any description are KEGG's general ones. This genome's genes are matched to them by orthology.
Only part of this genome's gene assignments is listed here.

[Reactions]
Propanoyl phosphate <=> Propanoyl-CoA. Propanoyl-CoA + Orthophosphate <=> Propanoyl phosphate + CoA (R00921, EC 2.3.1.8). Catalysed by putative phosphotransacetylase: pduL (SG0102_24350).
2-Oxobutanoate <=> Propanoyl-CoA. 2-Oxobutanoate + CoA <=> Propanoyl-CoA + Formate (R06987, EC 2.3.1.54). Catalysed by formate C-acetyltransferase: pflB (SG0102_07630).
Propanoate <=> Propanoyl phosphate. ATP + Propanoate <=> ADP + Propanoyl phosphate (R01353, EC 2.7.2.1). Catalysed by acetate kinase: ackA_1 (SG0102_09460), ackA_2 (SG0102_10060).
beta-Alanine <=> 3-Oxopropanoate. beta-Alanine + 2-Oxoglutarate <=> 3-Oxopropanoate + L-Glutamate (R00908, EC 2.6.1.19). Catalysed by 4-aminobutyrate aminotransferase: SG0102_28050.
Acetyl-CoA => Malonyl-CoA. ATP + Acetyl-CoA + HCO3- <=> ADP + Orthophosphate + Malonyl-CoA (R00742, EC 6.4.1.2). Catalysed by acetyl-CoA carboxylase, biotin carboxylase subunit: accC (SG0102_01450); acetyl-CoA carboxylase carboxyl transferase subunit alpha: accA (SG0102_01470); acetyl-CoA carboxylase carboxyl transferase subunit beta: accD (SG0102_01460).
2-Hydroxybutanoic acid <=> 2-Oxobutanoate. 2-Hydroxybutanoic acid + NAD+ <=> 2-Oxobutanoate + NADH + H+ (R01000, EC 1.1.1.27). Catalysed by L-lactate dehydrogenase: ldh3 (SG0102_27760).
Hydroxyacetone => Propane-1,2-diol. Propane-1,2-diol + NAD+ <=> Hydroxyacetone + NADH + H+ (R10717, EC 1.1.1.6). Catalysed by glycerol dehydrogenase: gldA (SG0102_11680).
Propane-1,2-diol <=> (S)-Lactaldehyde. Propane-1,2-diol + NAD+ <=> (S)-Lactaldehyde + NADH + H+ (R02257, EC 1.1.1.77). Catalysed by lactaldehyde reductase: fucO (SG0102_11690).
(S)-Lactaldehyde <=> Methylglyoxal. (S)-Lactaldehyde + NAD+ <=> Methylglyoxal + NADH + H+ (R10715, EC 1.1.1.6). Catalysed by glycerol dehydrogenase: gldA.

This pathway is Propanoate metabolism - Intestinibaculum porci.
KEGG pathway ebm00640
Class: Metabolism > Carbohydrate metabolism
